Organism: Brachypodium distachyon
Source: MapMan bin assignment (PLAZA 5.0)

Genes assigned to this bin (1):
- LOC100843338 (protein DEFECTIVE IN MERISTEM SILENCING 3)

MapMan bin: Chromatin organisation > DNA methylation > RNA-directed DNA methylation (RdDM) pathway > DNA methylation accessory complex (DDR) > component DMS3
Identifier: 12.5.1.14.2
Parent bin: Chromatin organisation > DNA methylation > RNA-directed DNA methylation (RdDM) pathway > DNA methylation accessory complex (DDR)
